Organism: Oryza sativa Kitaake
Source: MapMan bin assignment (PLAZA 5.0)

Protein kinase component (1):
OsKitaake04g263700

Kinase component (4):
OsKitaake04g153600, OsKitaake06g086700, OsKitaake08g050200, OsKitaake08g051100

Dynamically associated protein kinase (4):
OsKitaake01g491200, OsKitaake03g127900, OsKitaake03g394800, OsKitaake05g008900

MapMan bin: External stimuli response > pathogen > pattern-triggered immunity (PTI) network > bacterial elicitor response > FLS2-BAK1 flagellin receptor complex
Identifier: 26.9.1.1.1
Parent bin: External stimuli response > pathogen > pattern-triggered immunity (PTI) network > bacterial elicitor response
Child terms with annotated genes: External stimuli response > pathogen > pattern-triggered immunity (PTI) network > bacterial elicitor response > FLS2-BAK1 flagellin receptor complex > flagellin receptor protein kinase component (FLS2) (1); External stimuli response > pathogen > pattern-triggered immunity (PTI) network > bacterial elicitor response > FLS2-BAK1 flagellin receptor complex > co-receptor kinase component (BAK1) (4); External stimuli response > pathogen > pattern-triggered immunity (PTI) network > bacterial elicitor response > FLS2-BAK1 flagellin receptor complex > dynamically associated protein kinase (BIK1) (4)
